Valine, leucine and isoleucine degradation - Lysobacter arenosi
KEGG pathway lare00280
Organism: Lysobacter arenosi (Prokaryotes > Bacteria > other Gammaproteobacteria > Lysobacter)
Derived from the reference map by orthology, which does not show that the pathway is active here.
Only part of this genome's gene assignments is listed here.
Class: Metabolism > Amino acid metabolism

## Leucine degradation, leucine => acetoacetate + acetyl-CoA (module M00036, partly present)
(1) L-Leucine <=> 4-Methyl-2-oxopentanoate. L-Leucine + 2-Oxoglutarate <=> 4-Methyl-2-oxopentanoate + L-Glutamate (R01090, EC 2.6.1.42). Catalysed by branched-chain amino acid aminotransferase: HIV01_016850, HIV01_017585.
(2) 4-Methyl-2-oxopentanoate + Enzyme N6-(lipoyl)lysine => [Dihydrolipoyllysine-residue (2-methylpropanoyl)transferase] S-(3-methylbutanoyl)dihydrolipoyllysine. 4-Methyl-2-oxopentanoate + Thiamin diphosphate <=> 3-Methyl-1-hydroxybutyl-ThPP + CO2 (R07601, EC 1.2.4.4). Catalysed by 2-oxoisovalerate dehydrogenase E1 component subunit alpha: pdhA (HIV01_010655); 2-oxoisovalerate dehydrogenase E1 component subunit beta: HIV01_010660; 2-oxoisovalerate dehydrogenase E1 component: HIV01_006185. Then: 3-Methyl-1-hydroxybutyl-ThPP + Enzyme N6-(lipoyl)lysine <=> [Dihydrolipoyllysine-residue (2-methylpropanoyl)transferase] S-(3-methylbutanoyl)dihydrolipoyllysine + Thiamin diphosphate (R07602, EC 1.2.4.4). Catalysed by 2-oxoisovalerate dehydrogenase E1 component subunit alpha: pdhA; 2-oxoisovalerate dehydrogenase E1 component subunit beta: HIV01_010660; 2-oxoisovalerate dehydrogenase E1 component: HIV01_006185.
(3) [Dihydrolipoyllysine-residue (2-methylpropanoyl)transferase] S-(3-methylbutanoyl)dihydrolipoyllysine => 3-Methylbutanoyl-CoA + Enzyme N6-(dihydrolipoyl)lysine. 3-Methylbutanoyl-CoA + Enzyme N6-(dihydrolipoyl)lysine <=> CoA + [Dihydrolipoyllysine-residue (2-methylpropanoyl)transferase] S-(3-methylbutanoyl)dihydrolipoyllysine (R04097, EC 2.3.1.168). Catalysed by 2-oxoisovalerate dehydrogenase E2 component (dihydrolipoyl transacylase): HIV01_010675.
(4) Enzyme N6-(dihydrolipoyl)lysine => Enzyme N6-(lipoyl)lysine. Reaction R07618.
(5) From the product of step 3: 3-Methylbutanoyl-CoA => 3-Methylcrotonyl-CoA. 3-Methylbutanoyl-CoA + FAD <=> 3-Methylcrotonyl-CoA + FADH2 (R04095, EC 1.3.8.4). Catalysed by isovaleryl-CoA dehydrogenase: HIV01_006795.
(6) 3-Methylcrotonyl-CoA => 3-Methylglutaconyl-CoA. ATP + 3-Methylcrotonyl-CoA + HCO3- <=> ADP + Orthophosphate + 3-Methylglutaconyl-CoA (R04138, EC 6.4.1.4). Catalysed by 3-methylcrotonyl-CoA carboxylase alpha subunit: HIV01_006860; 3-methylcrotonyl-CoA carboxylase beta subunit: HIV01_006825.
(7) 3-Methylglutaconyl-CoA <=> (S)-3-Hydroxy-3-methylglutaryl-CoA. (S)-3-Hydroxy-3-methylglutaryl-CoA <=> 3-Methylglutaconyl-CoA + H2O (R02085, EC 4.2.1.18). Catalysed by methylglutaconyl-CoA hydratase: HIV01_006855.
(8) (S)-3-Hydroxy-3-methylglutaryl-CoA => Acetoacetate. (S)-3-Hydroxy-3-methylglutaryl-CoA <=> Acetyl-CoA + Acetoacetate (R01360, EC 4.1.3.4). Catalysed by hydroxymethylglutaryl-CoA lyase: HIV01_006865.

## Further reactions
L-Leucine <=> 4-Methyl-2-oxopentanoate. L-Leucine + H2O + NAD+ <=> 4-Methyl-2-oxopentanoate + Ammonia + NADH + H+ (R01088, EC 1.4.1.9). Catalysed by leucine dehydrogenase: HIV01_006785.
3-Methyl-2-oxobutanoic acid + Thiamin diphosphate => 2-Methyl-1-hydroxypropyl-ThPP. 3-Methyl-2-oxobutanoic acid + Thiamin diphosphate <=> 2-Methyl-1-hydroxypropyl-ThPP + CO2 (R07599, EC 1.2.4.4). Catalysed by 2-oxoisovalerate dehydrogenase E1 component subunit alpha: pdhA; 2-oxoisovalerate dehydrogenase E1 component subunit beta: HIV01_010660; 2-oxoisovalerate dehydrogenase E1 component: HIV01_006185.
2-Methyl-1-hydroxypropyl-ThPP + Enzyme N6-(lipoyl)lysine <=> [Dihydrolipoyllysine-residue (2-methylpropanoyl)transferase] S-(2-methylpropanoyl)dihydrolipoyllysine + Thiamin diphosphate (R07600, EC 1.2.4.4). Catalysed by 2-oxoisovalerate dehydrogenase E1 component subunit alpha: pdhA; 2-oxoisovalerate dehydrogenase E1 component subunit beta: HIV01_010660; 2-oxoisovalerate dehydrogenase E1 component: HIV01_006185.
(S)-3-Methyl-2-oxopentanoic acid + Thiamin diphosphate => 2-Methyl-1-hydroxybutyl-ThPP. (S)-3-Methyl-2-oxopentanoic acid + Thiamin diphosphate <=> 2-Methyl-1-hydroxybutyl-ThPP + CO2 (R07603, EC 1.2.4.4). Catalysed by 2-oxoisovalerate dehydrogenase E1 component subunit alpha: pdhA; 2-oxoisovalerate dehydrogenase E1 component subunit beta: HIV01_010660; 2-oxoisovalerate dehydrogenase E1 component: HIV01_006185.
Enzyme N6-(lipoyl)lysine + 2-Methyl-1-hydroxybutyl-ThPP => [Dihydrolipoyllysine-residue (2-methylpropanoyl)transferase] S-(2-methylbutanoyl)dihydrolipoyllysine + Thiamin diphosphate. 2-Methyl-1-hydroxybutyl-ThPP + Enzyme N6-(lipoyl)lysine <=> [Dihydrolipoyllysine-residue (2-methylpropanoyl)transferase] S-(2-methylbutanoyl)dihydrolipoyllysine + Thiamin diphosphate (R07604, EC 1.2.4.4). Catalysed by 2-oxoisovalerate dehydrogenase E1 component subunit alpha: pdhA; 2-oxoisovalerate dehydrogenase E1 component subunit beta: HIV01_010660; 2-oxoisovalerate dehydrogenase E1 component: HIV01_006185.
[Dihydrolipoyllysine-residue (2-methylpropanoyl)transferase] S-(2-methylbutanoyl)dihydrolipoyllysine => (S)-2-Methylbutanoyl-CoA + Enzyme N6-(dihydrolipoyl)lysine. (S)-2-Methylbutanoyl-CoA + Enzyme N6-(dihydrolipoyl)lysine <=> CoA + [Dihydrolipoyllysine-residue (2-methylpropanoyl)transferase] S-(2-methylbutanoyl)dihydrolipoyllysine (R03174, EC 2.3.1.168). Catalysed by 2-oxoisovalerate dehydrogenase E2 component (dihydrolipoyl transacylase): HIV01_010675.
2-Methylbut-2-enoyl-CoA => (2S,3S)-3-Hydroxy-2-methylbutanoyl-CoA. (2S,3S)-3-Hydroxy-2-methylbutanoyl-CoA <=> 2-Methylbut-2-enoyl-CoA + H2O (R04204, EC 4.2.1.17). Catalysed by 3-hydroxyacyl-CoA dehydrogenase / enoyl-CoA hydratase / 3-hydroxybutyryl-CoA epimerase: HIV01_002025.
(2S,3S)-3-Hydroxy-2-methylbutanoyl-CoA <=> 2-Methylacetoacetyl-CoA. (2S,3S)-3-Hydroxy-2-methylbutanoyl-CoA + NAD+ <=> 2-Methylacetoacetyl-CoA + NADH + H+ (R04203, EC 1.1.1.35). Catalysed by 3-hydroxyacyl-CoA dehydrogenase / enoyl-CoA hydratase / 3-hydroxybutyryl-CoA epimerase: HIV01_002025.
2-Methylacetoacetyl-CoA => Propanoyl-CoA + Acetyl-CoA. Propanoyl-CoA + Acetyl-CoA <=> CoA + 2-Methylacetoacetyl-CoA (R00927, EC 2.3.1.16). Catalysed by acetyl-CoA acyltransferase: HIV01_005560.
Acetyl-CoA <=> Acetoacetyl-CoA. 2 Acetyl-CoA <=> CoA + Acetoacetyl-CoA (R00238, EC 2.3.1.16, 2.3.1.9). Catalysed by acetyl-CoA C-acetyltransferase: HIV01_006810, HIV01_014545, HIV01_015825; acetyl-CoA acyltransferase: HIV01_005560.
[Dihydrolipoyllysine-residue (2-methylpropanoyl)transferase] S-(2-methylpropanoyl)dihydrolipoyllysine => 2-Methylpropanoyl-CoA + Enzyme N6-(dihydrolipoyl)lysine. 2-Methylpropanoyl-CoA + Enzyme N6-(dihydrolipoyl)lysine <=> CoA + [Dihydrolipoyllysine-residue (2-methylpropanoyl)transferase] S-(2-methylpropanoyl)dihydrolipoyllysine (R02662, EC 2.3.1.168). Catalysed by 2-oxoisovalerate dehydrogenase E2 component (dihydrolipoyl transacylase): HIV01_010675.
2-Methylprop-2-enoyl-CoA => (S)-3-Hydroxyisobutyryl-CoA. 2-Methylprop-2-enoyl-CoA + H2O <=> (S)-3-Hydroxyisobutyryl-CoA (R04224, EC 4.2.1.17). Catalysed by 3-hydroxyacyl-CoA dehydrogenase / enoyl-CoA hydratase / 3-hydroxybutyryl-CoA epimerase: HIV01_002025.
(S)-3-Hydroxyisobutyrate <=> (S)-Methylmalonate semialdehyde. (S)-3-Hydroxyisobutyrate + NAD+ <=> (S)-Methylmalonate semialdehyde + NADH + H+ (R05066, EC 1.1.1.31). Catalysed by 3-hydroxyisobutyrate dehydrogenase: HIV01_014950.
3-Methylcrotonyl-CoA <=> 3-Hydroxyisovaleryl-CoA. 3-Hydroxyisovaleryl-CoA <=> 3-Methylcrotonyl-CoA + H2O (R04137, EC 4.2.1.17). Catalysed by 3-hydroxyacyl-CoA dehydrogenase / enoyl-CoA hydratase / 3-hydroxybutyryl-CoA epimerase: HIV01_002025.
Acetoacetate <=> Acetoacetyl-CoA. Succinyl-CoA + Acetoacetate <=> Succinate + Acetoacetyl-CoA (R00410, EC 2.8.3.5). Catalysed by 3-oxoacid CoA-transferase subunit A: HIV01_010270; 3-oxoacid CoA-transferase subunit B: HIV01_010265.
L-Valine <=> 3-Methyl-2-oxobutanoic acid. L-Valine + 2-Oxoglutarate <=> 3-Methyl-2-oxobutanoic acid + L-Glutamate (R01214, EC 2.6.1.42). Catalysed by branched-chain amino acid aminotransferase: HIV01_016850, HIV01_017585.
L-Valine <=> 3-Methyl-2-oxobutanoic acid. L-Valine + H2O + NAD+ <=> 3-Methyl-2-oxobutanoic acid + Ammonia + NADH + H+ (R01434, EC 1.4.1.9). Catalysed by leucine dehydrogenase: HIV01_006785.
L-Isoleucine <=> (S)-3-Methyl-2-oxopentanoic acid. L-Isoleucine + 2-Oxoglutarate <=> (S)-3-Methyl-2-oxopentanoic acid + L-Glutamate (R02199, EC 2.6.1.42). Catalysed by branched-chain amino acid aminotransferase: HIV01_016850, HIV01_017585.
